One subsystem of 2079482.3 (emmamglass/ProbioticsAndWomensHealth), a genome-scale metabolic model of Corynebacterium neomassiliense: 13 reactions and 13 genes.
The model file names no subsystems; reactions are grouped by the subsystem or pathway that their identifiers have in BiGG, VMH, KEGG or MetaCyc, so a group may be only a fragment of its pathway.
Identifiers like cva:CVAR_1781 are KEGG genes, often of other species, which seem to stand in for this genome's matching genes.

reaction | equation | compartment | EC | gene rule | PMID
Acetolactate Synthase | 2 Pyruvate + H+ => CO2 + ALCTT | cytosol | 2.2.1.6 | cva:CVAR_1781 or cva:CVAR_1780 or lse:F1C12_17085 | -
2,3-Dihydroxy-3-Methylbutanoate:Nadp+ Oxidoreductase (Isomerizing) | ALCTT + NADPH + H+ <=> 2,3-Dihydroxy-isovalerate + NADP | cytosol | 1.1.1.86 | cter:A606_07185 | -
2,3-Dihydroxy-3-methylbutanoate hydro-lyase | 2,3-Dihydroxy-isovalerate => H2O + 3-Methyl-2-oxobutanoate | cytosol | 4.2.1.9 | cter:A606_07210 | -
3-CH3-2-OXOBUTANOATE-OH-CH3-XFER-RXN | H2O + 3-Methyl-2-oxobutanoate + 5-10-Methylenetetrahydrofolate <=> 2-Dehydropantoate + Tetrahydrofolate | cytosol | 2.1.2.11 | cter:A606_04335 | -
(R)-Pantoate:NADP+ 2-oxidoreductase | NADP + Pantoate <=> NADPH + H+ + 2-Dehydropantoate | cytosol | 1.1.1.169 | cter:A606_05375 | -
ATP:pantothenate 4'-phosphotransferase | Pantetheine + ATP <=> Phosphopantetheine + ADP + H+ | cytosol | 2.7.1.33, 2.7.1.34 | cva:CVAR_1938 | -
Pantetheine-Phosphate Adenylyltransferase | ATP + Phosphopantetheine => PPi + Dephospho-CoA | cytosol | 2.7.7.3 | cgy:CGLY_07180 | -
Dephospho-Coa Kinase | ATP + Dephospho-CoA => ADP + CoA + H+ | cytosol | 2.7.1.24 | cter:A606_05015 | -
ATP:pantothenate 4'-phosphotransferase | ATP + PAN <=> ADP + H+ + 4-phosphopantothenate | cytosol | 2.7.1.33 | cva:CVAR_1938 | -
(R)-4'-Phosphopantothenate:L-Cysteine Ligase | 4-phosphopantothenate + CTP + L-Cysteine => PPi + CMP + 2 H+ + (R)-4'-Phosphopantothenoyl-L-cysteine | cytosol | 6.3.2.5 | cva:CVAR_1501 | -
N-[(R)-4'-Phosphopantothenoyl]-L-cysteine carboxy-lyase | (R)-4'-Phosphopantothenoyl-L-cysteine + H+ => Phosphopantetheine + CO2 | cytosol | 4.1.1.36 | cva:CVAR_1501 | -
ATP:pantothenate 4'-phosphotransferase | N-Pantothenoylcysteine + ATP <=> ADP + H+ + (R)-4'-Phosphopantothenoyl-L-cysteine | cytosol | 2.7.1.33 | cva:CVAR_1938 | -
CoA:apo-[acyl-carrier-protein] pantetheinephosphotransferase | apo-ACP + CoA <=> Adenosine 3-5-bisphosphate + ACP | cytosol | 2.7.8.-, 2.7.8.7 | cva:CVAR_2515 or acad:UA74_21000 | -

Subsystem: Pantothenate and CoA biosynthesis